Hydrogen sulfide biosynthesis in Rhizobium azibense

Class: Sulfur metabolism. Proteins placed by automatic annotation (unreviewed entries).

Sub-pathway: sulfite from sulfate
Step 1 of 3: sulfate adenylyltransferase (EC 2.7.7.4). Genes: cysD (EV130_103164, A0A4R3QZX0)
  sulfate + ATP + H(+) = adenosine 5'-phosphosulfate + diphosphate [RHEA:18133]
Step 1 of 3: sulfate adenylyltransferase (EC 2.7.7.4); adenylyl-sulfate kinase (EC 2.7.1.25). Genes: cysN (EV130_103165, A0A4R3RJC2)
  sulfate + ATP + H(+) = adenosine 5'-phosphosulfate + diphosphate [RHEA:18133]
  adenosine 5'-phosphosulfate + ATP = 3'-phosphoadenylyl sulfate + ADP + H(+) [RHEA:24152]
